Oxidative phosphorylation in Neisseria zalophi

Class: Energy metabolism. Proteins placed by automatic annotation (unreviewed entries).

Member: cytochrome-c oxidase (EC 7.1.1.9). Genes: ccoN (D0T92_10075, A0A5J6Q0Y2)
  4 Fe(II)-[cytochrome c] + O2 + 8 H(+)(in) = 4 Fe(III)-[cytochrome c] + 2 H2O + 4 H(+)(out) [RHEA:11436]
Other members. Genes: ccoP (D0T92_10090, A0A5J6PW99)
